Organism: Solanum lycopersicum
Source: MapMan bin assignment (MapMan store resource 539)

Genes assigned to this bin (1):
- LOC101256100 (protein OS-9 homolog)

MapMan bin: Protein homeostasis > ubiquitin-proteasome system > membrane-associated protein degradation > ER-associated protein degradation (ERAD) > HRD1 E3 ubiquitin ligase complex > substrate recruitment component EBS6/OS9
Identifier: 19.2.4.2.1.4
Parent bin: Protein homeostasis > ubiquitin-proteasome system > membrane-associated protein degradation > ER-associated protein degradation (ERAD) > HRD1 E3 ubiquitin ligase complex
